TRA2B: predicted functional interactions
Reactome functional interaction network. Organism: Homo sapiens.

- TRA2B has a predicted functional interaction (classifier score) with CLK1 (0.94), CLK2 (0.93), CLK3 (0.91), CPSF6 (0.98), FUS (0.95), GRSF1 (0.92), HNRNPA1 (0.93), HNRNPA2B1 (0.97), HNRNPA3 (0.89), HNRNPC (0.91), HNRNPF (0.93), HNRNPH1 (0.95), HNRNPH2 (0.93), HNRNPL (0.92), HNRNPLL (0.94), HNRNPM (0.93), HNRNPR (0.92), HNRNPU (0.95), LARP7 (0.92), PABPC1 (0.92), PAXBP1 (0.88), RBM14 (0.88), RBMX (0.91), SFPQ (0.88), SREK1 (0.92), SRPK2 (0.93), SRSF1 (0.96), SRSF10 (0.93), SRSF11 (0.92), SRSF2 (0.94), SRSF3 (0.94), SRSF4 (0.95), SRSF5 (0.98), SRSF6 (0.96), SRSF7 (0.96), SRSF8 (0.92), SRSF9 (0.99), TRA2A (0.95), TRRAP (0.89), WTAP (0.93), YBX1 (0.92), YTHDC1 (0.88).